Organism: Hymenobacter chitinivorans DSM 11115. Proteins placed by automatic annotation (unreviewed entries).

Sub-pathway: lipid IV(A) from (3R)-3-hydroxytetradecanoyl-[acyl-carrier-protein] and UDP-N-acetyl-alpha-D-glucosamine
Step 2 of 6: UDP-3-O-acyl-N-acetylglucosamine deacetylase (EC 3.5.1.108); 3-hydroxyacyl-[acyl-carrier-protein] dehydratase (EC 4.2.1.59). Genes: fabZ (CLV45_1584, A0A2M9BQB6)
  a UDP-3-O-[(3R)-3-hydroxyacyl]-N-acetyl-alpha-D-glucosamine + H2O = a UDP-3-O-[(3R)-3-hydroxyacyl]-alpha-D-glucosamine + acetate [RHEA:67816]
  a (3R)-hydroxyacyl-[ACP] = a (2E)-enoyl-[ACP] + H2O [RHEA:13097]
Step 6 of 6: tetraacyldisaccharide 4'-kinase (EC 2.7.1.130). Genes: lpxK (CLV45_2048, A0A2M9BRN3)
  a lipid A disaccharide + ATP = a lipid IVA + ADP + H(+) [RHEA:67840]

Pathway: lipid IV(A) biosynthesis (glycolipid biosynthesis) in Hymenobacter chitinivorans DSM 11115.
